# Biosynthesis of siderophore group nonribosomal peptides - Humibacter ginsenosidimutans
KEGG pathway huw01053
Organism: Humibacter ginsenosidimutans (Prokaryotes > Bacteria > Actinomycetota > Humibacter)
The steps and any description are KEGG's general ones. This genome's genes are matched to them by orthology.
Only part of this genome's gene assignments is listed here.
Class: Metabolism > Metabolism of terpenoids and polyketides

Reactions
  Chorismate <=> Isochorismate (R01717, EC 5.4.4.2). Catalysed by menaquinone-specific isochorismate synthase: FPZ11_16075.
